L-histidine biosynthesis in Desulfacinum hydrothermale DSM 13146

Class: Amino-acid biosynthesis. Proteins placed by automatic annotation (unreviewed entries).

Sub-pathway: L-histidine from 5-phospho-alpha-D-ribose 1-diphosphate
Step 1 of 9: ATP phosphoribosyltransferase (EC 2.4.2.17). Genes: hisG (SAMN02746041_00471, A0A1W1X2K3)
  1-(5-phospho-beta-D-ribosyl)-ATP + diphosphate = 5-phospho-alpha-D-ribose 1-diphosphate + ATP [RHEA:18473]
Step 3 of 9: phosphoribosyl-AMP cyclohydrolase (EC 3.5.4.19); phosphoribosyl-ATP diphosphatase (EC 3.6.1.31). Genes: hisI (SAMN02746041_00472, A0A1W1X305)
  1-(5-phospho-beta-D-ribosyl)-5'-AMP + H2O = 1-(5-phospho-beta-D-ribosyl)-5-[(5-phospho-beta-D-ribosylamino)methylideneamino]imidazole-4-carboxamide [RHEA:20049]
  1-(5-phospho-beta-D-ribosyl)-ATP + H2O = 1-(5-phospho-beta-D-ribosyl)-5'-AMP + diphosphate + H(+) [RHEA:22828]
Step 4 of 9: 1-(5-phosphoribosyl)-5-[(5-phosphoribosylamino)methylideneamino]imidazole-4-carboxamide isomerase (EC 5.3.1.16). Genes: hisA (SAMN02746041_01905, A0A1W1XJ49)
  1-(5-phospho-beta-D-ribosyl)-5-[(5-phospho-beta-D-ribosylamino)methylideneamino]imidazole-4-carboxamide = 5-[(5-phospho-1-deoxy-D-ribulos-1-ylimino)methylamino]-1-(5-phospho-beta-D-ribosyl)imidazole-4-carboxamide [RHEA:15469]
Step 5 of 9: imidazole glycerol-phosphate synthase (EC 4.3.2.10); glutaminase (EC 3.5.1.2). Genes: hisH (SAMN02746041_01514, A0A1W1XFE5)
  5-[(5-phospho-1-deoxy-D-ribulos-1-ylimino)methylamino]-1-(5-phospho-beta-D-ribosyl)imidazole-4-carboxamide + L-glutamine = D-erythro-1-(imidazol-4-yl)glycerol 3-phosphate + 5-amino-1-(5-phospho-beta-D-ribosyl)imidazole-4-carboxamide + L-glutamate + H(+) [RHEA:24793]
  L-glutamine + H2O = L-glutamate + NH4(+) [RHEA:15889]
Step 6 of 9: imidazoleglycerol-phosphate dehydratase (EC 4.2.1.19). Genes: hisB (SAMN02746041_00155, A0A1W1WYD9)
  D-erythro-1-(imidazol-4-yl)glycerol 3-phosphate = 3-(imidazol-4-yl)-2-oxopropyl phosphate + H2O [RHEA:11040]
Step 7 of 9: histidinol-phosphate transaminase (EC 2.6.1.9). Genes: hisC (SAMN02746041_02140, A0A1W1XM20)
  L-histidinol phosphate + 2-oxoglutarate = 3-(imidazol-4-yl)-2-oxopropyl phosphate + L-glutamate [RHEA:23744]
Step 9 of 9: histidinol dehydrogenase (EC 1.1.1.23). Genes: hisD (SAMN02746041_00622, A0A1W1X5I2)
  L-histidinol + 2 NAD(+) + H2O = L-histidine + 2 NADH + 3 H(+) [RHEA:20641]
